Molybdopterin biosynthesis in Sphingomonas yantingensis

Class: Cofactor biosynthesis. Proteins placed by automatic annotation (unreviewed entries).

Member: molybdopterin synthase (EC 2.8.1.12). Genes: FHR19_003291 (A0A7W9EJ74)
  2 [molybdopterin-synthase sulfur-carrier protein]-C-terminal-Gly-aminoethanethioate + cyclic pyranopterin phosphate + H2O = molybdopterin + 2 [molybdopterin-synthase sulfur-carrier protein]-C-terminal Gly-Gly + 2 H(+) [RHEA:26333]
Member: molybdopterin molybdotransferase (EC 2.10.1.1). Genes: FHR19_002273 (A0A7W9AQX3)
  adenylyl-molybdopterin + molybdate = Mo-molybdopterin + AMP + H(+) [RHEA:35047]
Member: GTP 3',8-cyclase (EC 4.1.99.22). Genes: moaA (FHR19_002991, A0A7W9AS86)
  GTP + AH2 + S-adenosyl-L-methionine = (8S)-3',8-cyclo-7,8-dihydroguanosine 5'-triphosphate + 5'-deoxyadenosine + L-methionine + A + H(+) [RHEA:49576]
Member: cyclic pyranopterin monophosphate synthase (EC 4.6.1.17). Genes: moaC (FHR19_002272, A0A7W9AR55)
  (8S)-3',8-cyclo-7,8-dihydroguanosine 5'-triphosphate = cyclic pyranopterin phosphate + diphosphate [RHEA:49580]
Other members. Genes: FHR19_001146 (A0A7W9AP26)
